Urea degradation in Vreelandella azerica

Class: Nitrogen metabolism. Proteins placed by automatic annotation (unreviewed entries).

Sub-pathway: CO(2) and NH(3) from urea (urease route)
Step 1 of 1: urease (EC 3.5.1.5). Genes: ureA (HLB35_04185, A0A7Y3TVQ8), ureC (HLB35_04175, A0A7Y3TW69), ureB (HLB35_04180, A0A7Y3TWR5)
  urea + 2 H2O + H(+) = hydrogencarbonate + 2 NH4(+) [RHEA:20557]
